# Klebsiella pneumoniae D17KP0022

Carbohydrate-active enzymes of this genome, by CAZy family (locus or protein name [GenBank protein]).
Taxonomy ID: 573
Lineage: cellular organisms; Bacteria; Pseudomonadati; Pseudomonadota; Gammaproteobacteria; Enterobacterales; Enterobacteriaceae; Klebsiella; complex; Klebsiella pneumoniae
Glycoside Hydrolases (GH) in 71 proteins; GlycosylTransferases (GT) in 44 proteins; Polysaccharide Lyases (PL) in 1 proteins; Carbohydrate Esterases (CE) in 5 proteins; Carbohydrate-Binding Modules (CBM) in 14 proteins

GH1
  HJX29_07185 [QJK05850.1]
  HJX29_04195 [QJK05293.1]
  HJX29_05895 [QJK05606.1]
  HJX29_06760 [QJK05774.1]
  HJX29_05810 [QJK05589.1]
  HJX29_02905 (AscB) [QJK05056.1]
  HJX29_25870 [QJK09270.1]
  HJX29_19640 [QJK08130.1]
GH2
  HJX29_21640 [QJK08495.1]
GH3
  HJX29_02865 (BglX) [QJK05048.1]
  HJX29_24350 (NagZ) [QJK08994.1]
GH4
  HJX29_11530 [QJK06654.1]
  HJX29_11120 [QJK06583.1]
  HJX29_23650 [QJK08860.1]
  HJX29_21185 [QJK08410.1]
  HJX29_23180 [QJK08774.1]
  HJX29_14595 [QJK07209.1]
  HJX29_13840 [QJK07072.1]
GH5+CBM35
  HJX29_05900 [QJK05607.1]
GH8
  HJX29_10400 (BcsZ) [QJK06451.1]
  HJX29_10440 [QJK06458.1]
GH13
  HJX29_10695 [QJK06504.1]
  HJX29_01860 (AmyA) [QJK04871.1]
  HJX29_14605 (TreC) [QJK07211.1]
  HJX29_20300 [QJK08255.1]
GH18
  HJX29_23865 [QJK08903.1]
GH23
  HJX29_02070 [QJK04904.1]
  HJX29_01240 (EmtA) [QJK04759.1]
  HJX29_07530 (MltC) [QJK05915.1]
  HJX29_04485 (MltF) [QJK05350.1]
  HJX29_13525 [QJK07013.1]
  HJX29_22855 [QJK08716.1]
  HJX29_15760 (SltY) [QJK07409.1]
  HJX29_18725 [QJK07963.1]
GH23+CBM50+CBM50
  HJX29_17020 (MltD) [QJK07639.1]
GH24
  HJX29_25590 [QJK09220.1]
  HJX29_12320 [QJK06803.1]
  HJX29_22950 [QJK08733.1]
  HJX29_18615 [QJK07941.1]
GH31
  HJX29_11130 (YicI) [QJK06585.1]
  HJX29_25845 [QJK09265.1]
GH32
  HJX29_06820 [QJK09648.1]
  HJX29_18970 [QJK08009.1]
GH33
  HJX29_21515 [QJK08473.1]
GH36
  HJX29_12110 [QJK06761.1]
GH37
  HJX29_10335 (TreF) [QJK06440.1]
  HJX29_01230 [QJK04757.1]
GH42
  HJX29_18140 [QJK07852.1]
  HJX29_14400 [QJK07172.1]
GH43
  HJX29_16425 [QJK07537.1]
GH43+CBM91
  HJX29_07960 [QJK05991.1]
  HJX29_15020 [QJK07278.1]
GH53
  HJX29_18135 [QJK07851.1]
GH77
  HJX29_09905 (MalQ) [QJK06357.1]
GH78
  HJX29_20030 [QJK08205.1]
GH102
  HJX29_06400 (MltA) [QJK05705.1]
GH103
  HJX29_05720 (MltB) [QJK05571.1]
GH104
  HJX29_05155 [QJK05471.1]
GH105
  HJX29_01695 [QJK04844.1]
GH108
  HJX29_04705 [QJK05394.1]
GH186
  HJX29_24565 (MdoG) [QJK09031.1]
  HJX29_19730 [QJK08148.1]
GHnc
  HJX29_07780 [QJK05959.1]
  HJX29_10690 [QJK06503.1]
  HJX29_23235 [QJK08784.1]
  HJX29_24395 (YceG) [QJK09002.1]
GT2
  HJX29_02460 [QJK04971.1]
  HJX29_10890 [QJK06539.1]
  HJX29_02450 [QJK04969.1]
  HJX29_10825 [QJK06526.1]
  HJX29_10220 (ArnC) [QJK06417.1]
  HJX29_10460 (BcsA) [QJK06462.1]
  HJX29_10900 [QJK06541.1]
  HJX29_10865 [QJK06534.1]
  HJX29_24560 (MdoH) [QJK09030.1]
  HJX29_13905 (PgaC) [QJK07085.1]
  HJX29_10410 (BcsA) [QJK09681.1]
GT4
  HJX29_10880 [QJK06537.1]
  HJX29_02550 [QJK04989.1]
  HJX29_10855 [QJK06532.1]
  HJX29_02555 [QJK04990.1]
  HJX29_02455 [QJK04970.1]
  HJX29_10885 [QJK06538.1]
GT4+GT2
  HJX29_15000 [QJK07275.1]
GT5
  HJX29_09955 (GlgA) [QJK06367.1]
GT9
  HJX29_10850 (RfaC) [QJK06531.1]
  HJX29_10875 (RfaQ) [QJK06536.1]
  HJX29_10845 (RfaF) [QJK06530.1]
  HJX29_23975 [QJK09813.1]
GT19
  HJX29_16865 (LpxB) [QJK07616.1]
GT20
  HJX29_01710 (OtsA) [QJK04847.1]
GT26
  HJX29_12790 (RffM) [QJK06887.1]
GT28
  HJX29_16325 (MurG) [QJK07517.1]
GT30
  HJX29_10895 (WaaA) [QJK06540.1]
GT35
  HJX29_09910 (MalP) [QJK06358.1]
  HJX29_09950 (GlgP) [QJK06366.1]
GT51
  HJX29_04320 (PbpC) [QJK05318.1]
  HJX29_09810 (MrcA) [QJK06338.1]
  HJX29_09070 (MtgA) [QJK06197.1]
  HJX29_16710 (MrcB) [QJK07587.1]
GT56
  HJX29_12780 [QJK06885.1]
GT83
  HJX29_10205 (ArnT) [QJK06414.1]
GT111+GT8
  HJX29_02470 [QJK04973.1]
GT119
  HJX29_16320 (FtsW) [QJK07516.1]
  HJX29_26795 (MrdB) [QJK09427.1]
GT120
  HJX29_12785 (WzyE) [QJK06886.1]
GT121
  HJX29_10860 [QJK06533.1]
GTnc
  HJX29_02545 [QJK04988.1]
PL22
  HJX29_06855 [QJK05791.1]
CE4
  HJX29_20600 (PuuE) [QJK08307.1]
CE4+GH153
  HJX29_13910 (PgaB) [QJK07086.1]
CE8
  HJX29_26180 [QJK09331.1]
CE9
  HJX29_26635 (NagA) [QJK09405.1]
CE11
  HJX29_16355 (LpxC) [QJK07523.1]
CBM34+GH13
  HJX29_17680 (MalZ) [QJK07761.1]
CBM41+CBM48+GH13
  HJX29_16690 (PulA) [QJK07584.1]
CBM48+GH13
  HJX29_09970 (GlgB) [QJK06370.1]
  HJX29_09965 (GlgX) [QJK06369.1]
CBM50
  HJX29_01040 [QJK04724.1]
  HJX29_07110 [QJK05836.1]
  HJX29_06075 (NlpD) [QJK05642.1]
  HJX29_01605 (MepM) [QJK04826.1]
  HJX29_20960 (LysM) [QJK08372.1]